violdelphin biosynthesis

Organism: Musa acuminata
Source: BananaCyc enzyme list, placed on PMN pathways by enzyme name (computationally predicted pathway/genome database)

Identifier: PWY-7458
Pathway class: Anthocyanin Biosynthesis
Linked pathways: delphinidin-3-O-β-D-glucoside -> anthocyanin biosynthesis (delphinidin 3-O-glucoside)
Expected taxonomic range: Magnoliopsida
Expected taxonomic range: Magnoliopsida
References: PMID 19554240, 7763601, 17174991, 12353624, 20971893, 22673029, 24179131

Summary (from the reference record of this pathway):
The occurrence of 7-polyacylated anthocyanins as the main pigments inducing blue color(s) in flowers has been reported from various plant families [PMID 19554240]. Many of them are delphinidin derivatives which have been found in the Campanulaceae family, for instance violdelphin (this pathway) [PMID 7763601], campanin [PMID 7763601] and platyconin but also in the Asteracea family where cinerarin dominates and the Goodeniaceae family with Leschenaultia blue anthocyanin 1 as the principal blue flower pigment [PMID 17174991]. The formation and color depth of the blue hues depend on the developmental stage of the sepals during anthesis [PMID 12353624] or the genetic constitution of the plants which in turn reflects the activation and specificities of the involved enzymes. The formation of delphinidin 3-O-rutinoside from delphinidin-3-O-β-D-glucoside is considered the first committed step in the violdelphin biosynthesis followed by the crucial step of the 7-O-glucosylation of the delphinidin 3-rutinoside to yield delphinidin 3-O-rutinoside-7-O-glucoside [PMID 20971893, 22673029]. The anthocyanin 3,7-diglucosides are also the initial point for the biosynthesis of pigments other than delphinidin derivatives (see cyanidin 3,7-diglucoside polyacylation biosynthesis). The noteworthiness of this pathway is the utilization of one acyl-glucose donor, i.e. 1-O-4-hydroxybenzoyl-β-D-glucose by both glucosyltransferases and acetyltransferases which further furnish the delphinidin 7-O-side chain. The donor provides both glucosyl- and p-hydroxybenzoyl groups and in doing so serves as a zwitter donor in the violdelphin biosynthesis [PMID 24179131]. The two acylation steps in the pathway, i.e. the conversion of delphinidin 3-O-rutinoside-7-O-glucoside to delphinidin 3-O-rutinoside-7-O-(6-O-(p-hydroxybenzoyl)-glucoside) and delphinidin 3-O-rutinoside-7-O-(6-O-(4-O-(glucosyl)-oxybenzoyl)-glucoside) to violdelphin have been demonstrated in crude extracts from sepals of Delphinium grandiflorum. Although the cDNA (SCPL2) for the acyl-glucose dependent anthocyanin glucoside(s) acyltransferase was obtained the expression in an recombinant organism failed but its molecular function could be confirmed in vivo in white Delphinium varieties where the gene was absent [PMID 24179131]. Two cDNA's encoding for the acyl-glucose dependent anthocyanin 7-O-(6-O-(p-hydroxybenzoyl)-glucoside) glucosyltransferase catalyzing the conversion of delphinidin 3-O-rutinoside-7-O-(6-O-(p-hydroxybenzoyl)-glucoside) to delphinidin 3-O-rutinoside-7-O-(6-O-(4-O-(glucosyl)-oxybenzoyl)-glucoside) were also isolated, expressed in E. coli and biochemically identified. Both, glucosyltransferase and acyltransferase were localized to the vacuole which coincides with the localization of violdelphin [PMID 24179131] and the occurrence of other enzymes of the pathway [PMID 20971893, 22673029].

Reactions in order:
1. UDP-β-L-rhamnose + delphinidin-3-O-β-D-glucoside => delphinidin 3-rutinoside + UDP + H+ (EC 2.4.1.-; RXN-15350)
   no enzyme is linked to this step in the database
2. delphinidin 3-rutinoside + 1-O-4-hydroxybenzoyl-β-D-glucose => delphinidin 3-O-rutinoside-7-O-glucoside + 4-hydroxybenzoate (EC 2.4.1.-; RXN-15351)
   no enzyme is linked to this step in the database
3. delphinidin 3-O-rutinoside-7-O-glucoside + 1-O-4-hydroxybenzoyl-β-D-glucose => delphinidin 3-O-rutinoside-7-O-(6-O-(p-hydroxybenzoyl)-glucoside) + D-glucopyranose (EC 2.3.1.-; RXN-15352)
   enzyme: delphinidin3-rutinoside 7-glucoside acyltransferase, encoded by MA11_G00990, MA11_G20890, MA03_G26960, MA04_G01250, MA04_G24340
4. delphinidin 3-O-rutinoside-7-O-(6-O-(p-hydroxybenzoyl)-glucoside) + 1-O-4-hydroxybenzoyl-β-D-glucose => delphinidin 3-O-rutinoside-7-O-(6-O-(4-O-(glucosyl)-oxybenzoyl)-glucoside) + 4-hydroxybenzoate + H+ (EC 2.4.1.-; RXN-15353)
   no enzyme is linked to this step in the database
5. delphinidin 3-O-rutinoside-7-O-(6-O-(4-O-(glucosyl)-oxybenzoyl)-glucoside) + 1-O-4-hydroxybenzoyl-β-D-glucose => violdelphin + D-glucopyranose (EC 2.3.1.-; RXN-15354)
   enzyme: delphinidin 3-O-rutinoside-7-O-(6-O-(4-O-(glucosyl)-oxybenzoyl)-glucoside acyltransferase, encoded by MA11_G00990, MA11_G20890, MA03_G26960, MA04_G01250, MA04_G24340

Genes (5): MA11_G00990, MA11_G20890, MA03_G26960, MA04_G01250, MA04_G24340
